Insect hormone biosynthesis - Aphis gossypii (cotton aphid)
KEGG pathway ags00981
Organism: Aphis gossypii (cotton aphid) (Eukaryotes > Animals > Insects > other Insecta)
Derived from the reference map by orthology, which does not show that the pathway is active here.
Class: Metabolism > Metabolism of terpenoids and polyketides

## Molting hormone biosynthesis, insects, 2,22,25-trideoxyecdysone => ecdysone => 20-hydroxyecdysone (module M01013, complete in this genome)
1) 2,22,25-Trideoxyecdysone <=> 2,22-Dideoxyecdysone (R08133, EC 1.14.-.-). Catalysed by ecdysteroid 25-hydroxylase: phtm (114132491).
2) 2,22-Dideoxyecdysone => 2-Deoxyecdysone. 2,22-Dideoxyecdysone + Oxygen + 2 Reduced adrenal ferredoxin + 2 H+ <=> 2-Deoxyecdysone + 2 Oxidized adrenal ferredoxin + H2O (R08134, EC 1.14.15.44). Catalysed by 3-dehydro-2,22-dideoxyecdysone 22-hydroxylase: 114132427.
3) 2-Deoxyecdysone <=> Ecdysone (R08135, EC 1.14.-.-). Catalysed by ecdysteroid 2-hydroxylase: sad (114123812).
4) Ecdysone => 20-Hydroxyecdysone. Ecdysone + Reduced acceptor + Oxygen <=> 20-Hydroxyecdysone + Acceptor + H2O (R02374, EC 1.14.99.22). Catalysed by ecdysone 20-monooxygenase: shd (114128007).

## Juvenile hormone biosynthesis, insects, farnesyl-PP => juvenile hormone III (module M01047, partly present)
1) trans,trans-Farnesyl diphosphate => (2E,6E)-Farnesol. Reaction R08144. No gene is listed for this step.
2) (2E,6E)-Farnesol => 2-trans,6-trans-Farnesal. (2E,6E)-Farnesol + NADP+ <=> 2-trans,6-trans-Farnesal + NADPH + H+ (R03264, EC 1.1.1.216). Catalysed by NADP+-dependent farnesol dehydrogenase: 114119318, 114119988, 114119989, 114120739, 114121527, 114122163, 114122164, 114123857, 114129457, 114129953, 126548952, 126548953.
3) 2-trans,6-trans-Farnesal => Farnesoic acid. 2-trans,6-trans-Farnesal + NAD+ + H2O <=> Farnesoic acid + NADH + H+ (R08146, EC 1.2.1.3). Catalysed by aldehyde dehydrogenase (NAD+): 114119064, Aldh (114123355), 114125573, Aldh-III (114125886).
4) Farnesoic acid => Methyl farnesoate. Farnesoic acid + S-Adenosyl-L-methionine <=> Methyl farnesoate + S-Adenosyl-L-homocysteine (R08147, EC 2.1.1.325). Catalysed by juvenile hormone-III synthase: 114124070, 114127483, 114129169, 126549821.
5) Methyl farnesoate => Juvenile hormone III. Methyl farnesoate + [Reduced NADPH---hemoprotein reductase] + Oxygen <=> Juvenile hormone III + [Oxidized NADPH---hemoprotein reductase] + H2O (R08148, EC 1.14.14.127). Catalysed by methyl farnesoate epoxidase / farnesoate epoxidase: 114123568, 114131329.
6) From the product of step 3: Farnesoic acid => Juvenile hormone III acid. Farnesoic acid + [Reduced NADPH---hemoprotein reductase] + Oxygen <=> Juvenile hormone III acid + [Oxidized NADPH---hemoprotein reductase] + H2O (R10925, EC 1.14.14.128). Catalysed by methyl farnesoate epoxidase / farnesoate epoxidase: 114123568, 114131329.
7) Juvenile hormone III acid => Juvenile hormone III. Juvenile hormone III acid + S-Adenosyl-L-methionine <=> Juvenile hormone III + S-Adenosyl-L-homocysteine (R08151, EC 2.1.1.325). Catalysed by juvenile hormone-III synthase: 114124070, 114127483, 114129169, 126549821.

## Further reactions
* Juvenile hormone III => Juvenile hormone III acid. Juvenile hormone III + H2O <=> Juvenile hormone III acid + Methanol (R08149, EC 3.1.1.59). Catalysed by juvenile-hormone esterase: 114125584.
* Juvenile hormone III acid => (10S)-Juvenile hormone III acid diol. Juvenile hormone III acid + H2O <=> (10S)-Juvenile hormone III acid diol (R08152). Catalysed by juvenile hormone epoxide hydrolase: Jheh2 (114131898).
* Juvenile hormone III => (10S)-Juvenile hormone III diol. Juvenile hormone III + H2O <=> (10S)-Juvenile hormone III diol (R08153). Catalysed by juvenile hormone epoxide hydrolase: Jheh2.
* (10S)-Juvenile hormone III diol => (10S)-Juvenile hormone III acid diol. (10S)-Juvenile hormone III diol + H2O <=> (10S)-Juvenile hormone III acid diol + Methanol (R08150, EC 3.1.1.59). Catalysed by juvenile-hormone esterase: 114125584.
* 20-Hydroxyecdysone <=> 20,26-Dihydroxyecdysone (R08143, EC 1.14.-.-). Catalysed by 26-hydroxylase: Cyp18a1 (114132497).
* Cholesterol => 7-Dehydrocholesterol. Cholesterol + Oxygen + NADH + H+ <=> 7-Dehydrocholesterol + NAD+ + 2 H2O (R11007, EC 1.14.19.21). Catalysed by cholesterol 7-desaturase: nvd (114126496).
* 7-Dehydrocholesterol <=> 14alpha-Hydroxy-5beta-cholest-7-ene-3,6-dione (R08132). Catalysed by cytochrome P450 family 307 subfamily A: 114126502, 114127877, 114132832.
* 14alpha-Hydroxy-5beta-cholest-7-ene-3,6-dione <=> 2,22-Dideoxy-3-dehydroecdysone (R08136, EC 1.14.-.-). Catalysed by ecdysteroid 25-hydroxylase: phtm.
* 2,22-Dideoxy-3-dehydroecdysone => 3-Dehydro-2-deoxyecdysone. 2,22-Dideoxy-3-dehydroecdysone + Oxygen + 2 Reduced adrenal ferredoxin + 2 H+ <=> 3-Dehydro-2-deoxyecdysone + 2 Oxidized adrenal ferredoxin + H2O (R08138, EC 1.14.15.44). Catalysed by 3-dehydro-2,22-dideoxyecdysone 22-hydroxylase: 114132427.
* 3-Dehydro-2-deoxyecdysone <=> 3-Dehydroecdysone (R08139, EC 1.14.-.-). Catalysed by ecdysteroid 2-hydroxylase: sad.
* Cholesterol => 7-Dehydrocholesterol. Cholesterol + Oxygen + NADPH + H+ <=> 7-Dehydrocholesterol + NADP+ + 2 H2O (R11008, EC 1.14.19.21). Catalysed by cholesterol 7-desaturase: nvd.

## Modules complete in this genome
* Molting hormone biosynthesis, insects, 2,22,25-trideoxyecdysone => ecdysone => 20-hydroxyecdysone (M01013)
